Aminosugar metabolism in Clostridium sporosphaeroides DSM 1294
Subsystem of AGORA2 Clostridium sporosphaeroides DSM 1294, a genome-scale metabolic model of Clostridium sporosphaeroides DSM 1294, version 2.01. It holds 16 reactions and 21 genes.

1. Hexosaminidase (AHEXASE3), EC 3.2.1.52
   N,N-diacetylchitobiose + Water <=> 2 N-acetyl-D-glucosamine  (cytosol)
   Genes: g.29574.CDS.235

2. N-Acetylglucosamine 2-Epimerase (ACGAM2E), EC 5.1.3.8
   N-acetyl-D-glucosamine <=> N-acetyl-D-mannosamine  (cytosol)
   Genes: g.29574.CDS.1953

3. UDP-N-acetyl-D-glucosamine 2-epimerase (Hydrolysis) (UAG2EMA), EC 3.2.1.183, 5.1.3.14, 5.1.3.7
   Water + UDP-N-acetyl-alpha-D-glucosamine(2-) <=> N-acetyl-D-mannosamine + proton + UDP  (cytosol)
   Genes: g.29574.CDS.766

4. N-acetylmannosamine 6-phosphate epimerase (AMANAPEr), EC 5.1.3.9
   N-acetyl-D-mannosamine 6-phosphate(2-) <=> N-acetyl-D-glucosamine 6-phosphate(2-)  (cytosol)
   Genes: g.29574.CDS.3206

5. Phosphoacetylglucosamine Mutase (ACGAMPM), EC 5.4.2.3
   N-acetyl-D-glucosamine 6-phosphate(2-) <=> N-Acetyl-D-glucosamine 1-phosphate  (cytosol)
   Genes: g.29574.CDS.2780

6. UDP-N-Acetylglucosamine Diphosphorylase (UAGDP), EC 2.7.7.23
   N-Acetyl-D-glucosamine 1-phosphate + proton + UTP => Diphosphate + UDP-N-acetyl-alpha-D-glucosamine(2-)  (cytosol)
   Genes: 1121334.3.503_5_4.peg

7. UDP-N-acetylglucosamine 2-epimerase (UAG2E), EC 5.1.3.14
   UDP-N-acetyl-alpha-D-glucosamine(2-) <=> UDP-N-acetyl-D-mannosamine  (cytosol)
   Genes: g.29574.CDS.766

8. beta-1,4-N-acetylmannosaminyltransferase (UACMAMAT), EC 2.4.1.187
   UDP-N-acetyl-D-mannosamine + Undecaprenyl diphospho N-acetyl-glucosamine <=> N-Acetyl-beta-D-mannosaminyl-1,4-N-acetyl-D- glucosaminyldiphosphoundecaprenol + proton + UDP  (cytosol)

9. UDP-N-Acetylglucosamine 4-Epimerase (UAG4E), EC 5.1.3.7
   UDP-N-acetyl-alpha-D-glucosamine(2-) <=> UDP-N-acetyl-D-galactosamine(2-)  (cytosol)
   Genes: g.29574.CDS.801 or g.29574.CDS.2366

10. UDP-N-acetylglucosamine 1-carboxyvinyltransferase (EC 2.5.1.7) (UAGCVT_r)
   Phosphoenolpyruvate + UDP-N-acetyl-alpha-D-glucosamine(2-) <=> hydrogenphosphate + UDP-N-acetyl-3-O-(1-carboxyvinyl)-D-glucosamine  (cytosol)
   Genes: g.29574.CDS.2196 or g.29574.CDS.2937

11. N-Acetylglucosamine-6-Phosphate Deacetylase (AGDC), EC 3.5.1.25
   N-acetyl-D-glucosamine 6-phosphate(2-) + Water => Acetate + D-Glucosamine 6-phosphate  (cytosol)
   Genes: g.29574.CDS.1355 or g.29574.CDS.3235 or g.29574.CDS.1041

12. Glucosamine-6-Phosphate Deaminase (G6PDA), EC 3.5.99.6
   D-Glucosamine 6-phosphate + Water => D-Fructose 6-phosphate + Ammonium  (cytosol)
   Genes: g.29574.CDS.1319 or g.29574.CDS.1303 or g.29574.CDS.3060

13. Glutamine-Fructose-6-Phosphate Transaminase (GF6PTA), EC 2.6.1.16
   D-Fructose 6-phosphate + L-glutamine => D-Glucosamine 6-phosphate + L-glutamate  (cytosol)
   Genes: 1121334.3.703.peg

14. CDPglucose 4,6-hydro-lyase (CDPGHL), EC 4.2.1.45
   CDPglucose => CDP-4-dehydro-6-deoxy-D-glucose + Water  (cytosol)
   Genes: g.29574.CDS.969 or g.29574.CDS.3290

15. Hexokinase (D-Glucosamine:ATP) (HEX10), EC 2.7.1.1, 2.7.1.8
   ATP + D-Glucosamine => ADP + D-Glucosamine 6-phosphate + proton  (cytosol)
   Genes: g.29574.CDS.2111

16. UDPgalactopyranose mutase (UDPGALM), EC 5.4.99.9
   UDP-D-galactose(2-) => UDP-D-galacto-1,4-furanose  (cytosol)
   Genes: g.29574.CDS.999

Genes: g.29574.CDS.1953, g.29574.CDS.2780, g.29574.CDS.1355, g.29574.CDS.3235, g.29574.CDS.1041, g.29574.CDS.235, g.29574.CDS.3206, g.29574.CDS.969, g.29574.CDS.3290, g.29574.CDS.1319, g.29574.CDS.1303, g.29574.CDS.3060, 1121334.3.703.peg, g.29574.CDS.2111, g.29574.CDS.766, g.29574.CDS.801, g.29574.CDS.2366, g.29574.CDS.2196, g.29574.CDS.2937, 1121334.3.503_5_4.peg, g.29574.CDS.999